L-lysine biosynthesis via DAP pathway in Roseivirga spongicola

Class: Amino-acid biosynthesis. Proteins placed by automatic annotation (unreviewed entries).

Sub-pathway: (S)-tetrahydrodipicolinate from L-aspartate
Step 1 of 4: aspartate kinase (EC 2.7.2.4). Genes: AWW68_18350 (A0A150WYG8), AWW68_02610 (A0A150XG43)
  L-aspartate + ATP = 4-phospho-L-aspartate + ADP [RHEA:23776]
Step 1 of 4: aspartate kinase (EC 2.7.2.4); homoserine dehydrogenase (EC 1.1.1.3). Genes: AWW68_12570 (A0A150X472)
  L-aspartate + ATP = 4-phospho-L-aspartate + ADP [RHEA:23776]
  L-homoserine + NAD(+) = L-aspartate 4-semialdehyde + NADH + H(+) [RHEA:15757]
  L-homoserine + NADP(+) = L-aspartate 4-semialdehyde + NADPH + H(+) [RHEA:15761]
Step 2 of 4: aspartate-semialdehyde dehydrogenase (EC 1.2.1.11). Genes: asd (AWW68_04975, A0A150XHE1)
  L-aspartate 4-semialdehyde + phosphate + NADP(+) = 4-phospho-L-aspartate + NADPH + H(+) [RHEA:24284]
Step 3 of 4: 4-hydroxy-tetrahydrodipicolinate synthase (EC 4.3.3.7). Genes: dapA (AWW68_16255, A0A150X660)
  L-aspartate 4-semialdehyde + pyruvate = (2S,4S)-4-hydroxy-2,3,4,5-tetrahydrodipicolinate + H2O + H(+) [RHEA:34171]

Sub-pathway: DL-2,6-diaminopimelate from LL-2,6-diaminopimelate
Step 1 of 1: diaminopimelate epimerase (EC 5.1.1.7). Genes: dapF (AWW68_01335, A0A150XFE7)
  (2S,6S)-2,6-diaminopimelate = meso-2,6-diaminopimelate [RHEA:15393]

Sub-pathway: L-lysine from DL-2,6-diaminopimelate
Step 1 of 1: diaminopimelate decarboxylase (EC 4.1.1.20). Genes: lysA (AWW68_02135, A0A150XFX7)
  meso-2,6-diaminopimelate + H(+) = L-lysine + CO2 [RHEA:15101]
